Organism: Streptomyces populi. Proteins placed by automatic annotation (unreviewed entries).

Member: 2-phospho-L-lactate transferase (EC 2.7.8.28). Genes: fbiA (CW362_34930, A0A2I0SEU6)
  enolpyruvoyl-2-diphospho-5'-guanosine + 7,8-didemethyl-8-hydroxy-5-deazariboflavin = dehydro coenzyme F420-0 + GMP + H(+) [RHEA:27510]
Member: phosphoenolpyruvate guanylyltransferase (EC 2.7.7.105). Genes: cofC (CW362_07275, A0A2I0SUH9)
  phosphoenolpyruvate + GTP + H(+) = enolpyruvoyl-2-diphospho-5'-guanosine + diphosphate [RHEA:30519]
Member: coenzyme F420-1:gamma-L-glutamate ligase (EC 6.3.2.34); coenzyme F420-0:L-glutamate ligase (EC 6.3.2.31); dehydro coenzyme F420 reductase (EC 1.3.8.17). Genes: fbiB (CW362_34935, A0A2I0SEV0)
  oxidized coenzyme F420-1 + GTP + L-glutamate = oxidized coenzyme F420-2 + GDP + phosphate + H(+) [RHEA:30523]
  oxidized coenzyme F420-0 + GTP + L-glutamate = oxidized coenzyme F420-1 + GDP + phosphate + H(+) [RHEA:30555]
  oxidized coenzyme F420-0 + FMN + H(+) = dehydro coenzyme F420-0 + FMNH2 [RHEA:60360]

Pathway: coenzyme F420 biosynthesis (cofactor biosynthesis) in Streptomyces populi.
